Organism: Acidipropionibacterium virtanenii. Proteins placed by automatic annotation (unreviewed entries).

Sub-pathway: CoA from (R)-pantothenate
Step 1 of 5: pantothenate kinase (EC 2.7.1.33). Genes: coaA (JS278_00997, A0A344USD2)
  (R)-pantothenate + ATP = (R)-4'-phosphopantothenate + ADP + H(+) [RHEA:16373]
Step 3 of 5: phosphopantothenoylcysteine decarboxylase (EC 4.1.1.36); phosphopantothenate--cysteine ligase (CTP) (EC 6.3.2.5). Genes: coaBC (JS278_01643, A0A344UU59)
  N-[(R)-4-phosphopantothenoyl]-L-cysteine + H(+) = (R)-4'-phosphopantetheine + CO2 [RHEA:16793]
  (R)-4'-phosphopantothenate + L-cysteine + CTP = N-[(R)-4-phosphopantothenoyl]-L-cysteine + CMP + diphosphate + H(+) [RHEA:19397]
Step 4 of 5: pantetheine-phosphate adenylyltransferase (EC 2.7.7.3). Genes: coaD (JS278_01333, A0A344UTB0)
  (R)-4'-phosphopantetheine + ATP + H(+) = 3'-dephospho-CoA + diphosphate [RHEA:19801]
Step 5 of 5: dephospho-CoA kinase (EC 2.7.1.24). Genes: coaE (JS278_02020, A0A344UV76)
  3'-dephospho-CoA + ATP = ADP + CoA + H(+) [RHEA:18245]

Pathway: coenzyme A biosynthesis (cofactor biosynthesis) in Acidipropionibacterium virtanenii.
